UDP-N-acetyl-alpha-D-glucosamine biosynthesis in Thermopolyspora flexuosa

Class: Nucleotide-sugar biosynthesis. Proteins placed by automatic annotation (unreviewed entries).

Sub-pathway: UDP-N-acetyl-alpha-D-glucosamine from N-acetyl-alpha-D-glucosamine 1-phosphate
Step 1 of 1: UDP-N-acetylglucosamine diphosphorylase (EC 2.7.7.23); glucosamine-1-phosphate N-acetyltransferase (EC 2.3.1.157). Genes: glmU (FHX40_0242, A0A543ISN6)
  N-acetyl-alpha-D-glucosamine 1-phosphate + UTP + H(+) = UDP-N-acetyl-alpha-D-glucosamine + diphosphate [RHEA:13509]
  alpha-D-glucosamine 1-phosphate + acetyl-CoA = N-acetyl-alpha-D-glucosamine 1-phosphate + CoA + H(+) [RHEA:13725]
